A KEGG organism pathway
Organism: Alkalicoccus halolimnae (Prokaryotes > Bacteria > Bacilli > Alkalicoccus)
Projected from a reference pathway through KEGG orthologs, so not all of it need apply to this organism.

[Reaction sequence 1 (genes listed for only part of it)]
1. D-Glucose 1-phosphate => UDP-glucose. UTP + D-Glucose 1-phosphate <=> Diphosphate + UDP-glucose (R00289, EC 2.7.7.9). Catalysed by UTP--glucose-1-phosphate uridylyltransferase: galU (FTX54_014855).
2. UDP-glucose => Amylose. Reaction R00292. No gene is listed for this step.
3. From the substrate of step 1: D-Glucose 1-phosphate => ADP-glucose. ATP + D-Glucose 1-phosphate <=> Diphosphate + ADP-glucose (R00948, EC 2.7.7.27). Catalysed by glucose-1-phosphate adenylyltransferase: FTX54_013090, glgD (FTX54_013095).
4. ADP-glucose => Amylose. ADP-glucose + Amylose <=> ADP + Amylose (R02421, EC 2.4.1.21). Catalysed by starch synthase: glgA (FTX54_013100).
5. Amylose <=> Starch (R02110, EC 2.4.1.18). Catalysed by 1,4-alpha-glucan branching enzyme: glgB (FTX54_013085).

[Reaction sequence 2]
1. Starch => D-Glucose 1-phosphate. Starch + Orthophosphate <=> Amylose + D-Glucose 1-phosphate (R02111, EC 2.4.1.1). Catalysed by glycogen phosphorylase: FTX54_013105; pullulanase: pulA (FTX54_013080).
2. D-Glucose 1-phosphate <=> D-Glucose 6-phosphate (R08639, EC 5.4.2.2). Catalysed by phosphoglucomutase: FTX54_006140.

[Further reactions]
  D-Glucose => D-Glucose 6-phosphate. ATP + D-Glucose <=> ADP + D-Glucose 6-phosphate (R00299, EC 2.7.1.2). Catalysed by glucokinase: FTX54_007260, FTX54_014445.
  alpha,alpha-Trehalose => D-Glucose + beta-D-Glucose 1-phosphate. alpha,alpha-Trehalose + Orthophosphate <=> D-Glucose + beta-D-Glucose 1-phosphate (R02727, EC 2.4.1.64). Catalysed by alpha,alpha-trehalose phosphorylase: FTX54_013300.
  beta-D-Glucose 1-phosphate <=> D-Glucose 6-phosphate (R11310, EC 5.4.2.6). Catalysed by beta-phosphoglucomutase: pgmB (FTX54_008345), pgmB (FTX54_008730).
  D-Glucose 6-phosphate <=> D-Fructose 6-phosphate (R00771, EC 5.3.1.9). Catalysed by glucose-6-phosphate isomerase: FTX54_013425.
  alpha,alpha'-Trehalose 6-phosphate => D-Glucose + D-Glucose 6-phosphate. H2O + alpha,alpha'-Trehalose 6-phosphate <=> D-Glucose + D-Glucose 6-phosphate (R00837, EC 3.2.1.122, 3.2.1.93). Catalysed by trehalose-6-phosphate hydrolase: treC (FTX54_005795); maltose-6'-phosphate glucosidase: FTX54_000870.
  alpha,alpha-Trehalose => alpha,alpha'-Trehalose 6-phosphate. alpha,alpha-Trehalose + Protein N(pi)-phospho-L-histidine <=> alpha,alpha'-Trehalose 6-phosphate + Protein histidine (R02780, EC 2.7.1.201). Catalysed by sugar PTS system EIIA component: FTX54_007685; trehalose PTS system EIIBC or EIIBCA component: treP (FTX54_006305).
  Cellobiose => D-Glucose. Cellobiose + H2O <=> 2 D-Glucose (R00306, EC 3.2.1.21). Catalysed by beta-glucosidase: FTX54_000945.
  6-Phospho-beta-D-glucosyl-(1,4)-D-glucose => D-Glucose 6-phosphate + D-Glucose. 6-Phospho-beta-D-glucosyl-(1,4)-D-glucose + H2O <=> D-Glucose + D-Glucose 6-phosphate (R00839, EC 3.2.1.86). Catalysed by 6-phospho-beta-glucosidase: FTX54_010920.
  Cellodextrin => Cellobiose + D-Glucose. Cellodextrin + (n-2) H2O <=> (n-2) D-Glucose + Cellobiose (R02887, EC 3.2.1.21). Catalysed by beta-glucosidase: FTX54_000945.
  Starch <=> Dextrin + Maltose (R02112, EC 3.2.1.1, 3.2.1.133). Catalysed by alpha-amylase: FTX54_016140, FTX54_016145; cyclomaltodextrinase / maltogenic alpha-amylase / neopullulanase: FTX54_014165.
  Maltose => D-Glucose. Maltose + H2O <=> 2 D-Glucose (R00028, EC 3.2.1.20). Catalysed by alpha-glucosidase: FTX54_000900, FTX54_005225, FTX54_015025.
  Maltose => D-Glucose + beta-D-Glucose 1-phosphate. Maltose + Orthophosphate <=> D-Glucose + beta-D-Glucose 1-phosphate (R01555, EC 2.4.1.8). Catalysed by maltose phosphorylase: FTX54_009615.
  Maltose => Maltose 6'-phosphate. Protein N(pi)-phospho-L-histidine + Maltose <=> Protein histidine + Maltose 6'-phosphate (R04111, EC 2.7.1.208). Catalysed by alpha-glucoside PTS system EIICB component: FTX54_000865; sugar PTS system EIIA component: FTX54_007685.
  Maltose 6'-phosphate => D-Glucose + D-Glucose 6-phosphate. H2O + Maltose 6'-phosphate <=> D-Glucose + D-Glucose 6-phosphate (R00838, EC 3.2.1.122). Catalysed by maltose-6'-phosphate glucosidase: FTX54_000870.
  Cyclomaltodextrin => Maltodextrin. Cyclomaltodextrin + H2O <=> Maltodextrin (R03122, EC 3.2.1.54). Catalysed by cyclomaltodextrinase / maltogenic alpha-amylase / neopullulanase: FTX54_014165.
  Maltodextrin => Maltose. Maltodextrin + H2O <=> Maltose (R11262, EC 3.2.1.1, 3.2.1.133). Catalysed by alpha-amylase: FTX54_016140, FTX54_016145; cyclomaltodextrinase / maltogenic alpha-amylase / neopullulanase: FTX54_014165.
  Sucrose => D-Glucose + D-Fructose. Sucrose + H2O <=> D-Fructose + D-Glucose (R00801, EC 3.2.1.20, 3.2.1.26). Catalysed by alpha-glucosidase: FTX54_000900, FTX54_005225, FTX54_015025; beta-fructofuranosidase: FTX54_015920.
  D-Fructose => D-Fructose 6-phosphate. ATP + D-Fructose <=> ADP + D-Fructose 6-phosphate (R00760, EC 2.7.1.4). Catalysed by fructokinase: FTX54_015925.
  Sucrose => Sucrose 6-phosphate. Sucrose + Protein N(pi)-phospho-L-histidine <=> Sucrose 6-phosphate + Protein histidine (R00811, EC 2.7.1.211). Catalysed by sucrose PTS system EIIBCA or EIIBC component: FTX54_003695.
  Sucrose 6-phosphate => D-Fructose + D-Glucose 6-phosphate. Sucrose 6-phosphate + H2O <=> D-Fructose + D-Glucose 6-phosphate (R03921, EC 3.2.1.26). Catalysed by beta-fructofuranosidase: FTX54_015920.
  beta-D-Glucoside => D-Glucose. beta-D-Glucoside + H2O <=> D-Glucose + ROH (R03527, EC 3.2.1.21). Catalysed by beta-glucosidase: FTX54_000945.

[Compounds on the reference map, across all species]
UDP-glucose; D-Glucose; D-Fructose 6-phosphate; Sucrose; D-Glucose 6-phosphate; D-Fructose; D-Glucose 1-phosphate; Cellobiose; Maltose; Isomaltose; Starch; Dextran; GDP-glucose; ADP-glucose; CDP-glucose; beta-D-Glucose 1-phosphate; alpha,alpha'-Trehalose 6-phosphate; Amylose; Dextrin; Cellulose; beta-D-Glucoside; 1,3-beta-D-Glucan; Cyclomaltodextrin; alpha,alpha-Trehalose; alpha-D-Glucose 1,6-bisphosphate; Levanbiose; Cellodextrin; Maltodextrin; Sucrose 6'-phosphate; Maltose 6'-phosphate; (2,1-beta-D-Fructosyl)n; 6-Phospho-beta-D-glucosyl-(1,4)-D-glucose; 3-Ketosucrose; Levan; 1-alpha-D-[(1->4)-alpha-D-Glucosyl](n-1)-alpha-D-glucopyranoside; Sucrose 6-phosphate; alpha-Maltose 1-phosphate

Name of this pathway: Starch and sucrose metabolism - Alkalicoccus halolimnae
KEGG pathway ahal00500
Class: Metabolism > Carbohydrate metabolism

[Modules complete in this genome]
  Glycogen biosynthesis, glucose-1P => glycogen/starch (M00854)

[Related pathways]
  Glycolysis / Gluconeogenesis; Mycolic acid biosynthesis; Amino sugar and nucleotide sugar metabolism
